EMBL GEMs Sphingobium phenoxybenzoativorans SC 3: Oxidative Phosphorylation
Organism: Sphingobium phenoxybenzoativorans SC 3
26 reactions and 29 genes.
The model file names no subsystems; reactions are grouped by the subsystem or pathway that their identifiers have in BiGG, VMH, KEGG or MetaCyc, so a group may be only a fragment of its pathway.

1. CYO1b
   0.5 O2 + 2 Ferrocytochrome c C42H53FeN8O6S2 -> H2O + 2 Ferricytochrome c  (cytosol)

2. Cytochrome oxidase bd (ubiquinol-8: 2 protons) (CYTBD)
   2 H+ [cytosol] + 0.5 O2 [cytosol] + Ubiquinol-8 [cytosol] -> H2O [cytosol] + Ubiquinone-8 [cytosol] + 2 H+ [extracellular space]
   Genes: WP_021246240.1 and WP_070157483.1

3. Cytochrome oxidase bd (ubiquinol-8: 2 protons) (periplasm) (CYTBDpp)
   2 H+ [cytosol] + 0.5 O2 [cytosol] + Ubiquinol-8 [cytosol] -> H2O [cytosol] + Ubiquinone-8 [cytosol] + 2 H+ [periplasm]
   Genes: WP_021246240.1 and WP_070157483.1

4. Cytochrome oxidase bo3 (ubiquinol-8: 2.5 protons) (CYTBO3)
   2.5 H+ [cytosol] + 0.5 O2 [cytosol] + Ubiquinol-8 [cytosol] -> H2O [cytosol] + Ubiquinone-8 [cytosol] + 2.5 H+ [extracellular space]
   Genes: WP_070151230.1 and WP_070151232.1 and WP_070151234.1 and WP_083276604.1

5. Cytochrome oxidase bo3 (ubiquinol-8: 4 protons) (periplasm) (CYTBO3_4pp)
   4 H+ [cytosol] + 0.5 O2 [cytosol] + Ubiquinol-8 [cytosol] -> H2O [cytosol] + Ubiquinone-8 [cytosol] + 4 H+ [periplasm]
   Genes: WP_070151230.1 and WP_070151232.1 and WP_070151234.1 and WP_083276604.1

6. Formate dehydrogenase (quinone-8: 2 protons) (FDH2), EC 1.2.2.1
   Formate [cytosol] + 3 H+ [cytosol] + Ubiquinone-8 [cytosol] -> CO2 [cytosol] + Ubiquinol-8 [cytosol] + 2 H+ [extracellular space]
   Genes: WP_070156634.1

7. Glycerol-3-phosphate dehydrogenase (ubiquinone-8) (G3PD5)
   Glycerol 3-phosphate + Ubiquinone-8 -> Dihydroxyacetone phosphate + Ubiquinol-8  (cytosol)
   Genes: WP_070153360.1

8. Glucose dehydrogenase (ubiquinone-8 as acceptor) (GLCDe)
   Ubiquinone-8 [cytosol] + D-Glucose [extracellular space] + H2O [extracellular space] -> Ubiquinol-8 [cytosol] + D-Gluconate [extracellular space] + H+ [extracellular space]
   Genes: WP_070152715.1

9. Glucose dehydrogenase (ubiquinone-8 as acceptor) (periplasm) (GLCDpp)
   Ubiquinone-8 [cytosol] + D-Glucose [periplasm] + H2O [periplasm] -> Ubiquinol-8 [cytosol] + D-Gluconate [periplasm] + H+ [periplasm]
   Genes: WP_070151550.1 or WP_070152715.1 or WP_070157976.1

10. D-lactate dehydrogenase (LDH_D2)
   D-Lactate + Ubiquinone-8 -> Pyruvate + Ubiquinol-8  (cytosol)

11. Pyruvate oxidase (POX)
   H2O + Pyruvate + Ubiquinone-8 -> Acetate + CO2 + Ubiquinol-8  (cytosol)
   Genes: WP_083276621.1

12. L-Lactate dehydrogenase (ubiquinone) (L_LACD2), EC 1.1.2.3
   L-Lactate + Ubiquinone-8 -> Pyruvate + Ubiquinol-8  (cytosol)
   Genes: WP_070151994.1

13. NADH dehydrogenase (ubiquinone-8 ) (NADH5)
   H+ + NADH + Ubiquinone-8 -> NAD+ + Ubiquinol-8  (cytosol)
   Genes: WP_070153483.1

14. NADPH Quinone Reductase (Ubiquinone-8) (NADPHQR2)
   H+ + NADPH + Ubiquinone-8 -> NADP+ + Ubiquinol-8  (cytosol)
   Genes: WP_070156084.1

15. NAD transhydrogenase (NADTRHD), EC 1.6.1.3
   NAD+ + NADPH -> NADH + NADP+  (cytosol)
   Genes: WP_070152751.1 or (WP_070155255.1 and WP_070155259.1)

16. QRr
   H+ + NADPH + Ubiquinone -> NADP+ + Ubiquinol  (cytosol)
   Genes: WP_070157666.1

17. NAD(P) transhydrogenase (THD2), EC 1.6.1.1
   NADH [cytosol] + NADP+ [cytosol] + 2 H+ [extracellular space] -> 2 H+ [cytosol] + NAD+ [cytosol] + NADPH [cytosol]
   Genes: WP_070155255.1 and WP_070155259.1

18. NAD(P) transhydrogenase (periplasm) (THD2pp), EC 1.6.1.1
   NADH [cytosol] + NADP+ [cytosol] + 2 H+ [periplasm] -> 2 H+ [cytosol] + NAD+ [cytosol] + NADPH [cytosol]
   Genes: WP_070155255.1 and WP_070155259.1

19. Trimethylamine N-oxide reductase (demethylmenaquinol 8) (TMAOR2e)
   2-Demethylmenaquinol 8 [cytosol] + H+ [extracellular space] + Trimethylamine N-oxide [extracellular space] -> 2-Demethylmenaquinone 8 [cytosol] + H2O [extracellular space] + Trimethylamine [extracellular space]

20. Thioredoxin reductase (NADPH) (TRDR), EC 1.8.1.9
   H+ + NADPH + Oxidized thioredoxin -> NADP+ + Reduced thioredoxin  (cytosol)
   Genes: WP_021246250.1 or WP_070151124.1 or WP_070151877.1 or WP_070155034.1 or WP_070156742.1 or (WP_048939563.1 and WP_070151124.1) or (WP_070151124.1 and WP_070157351.1)

21. Crotonobetainyl-CoA: carnitine CoA transferase (CRNCBCT), EC 2.8.3.21
   L-Carnitine + Crotonobetainyl-CoA <-> L-Carnitinyl-CoA + Crotonobetaine  (cytosol)
   Genes: WP_070155614.1

22. Carnityl-CoA dehydratse (CRNCDH), EC 4.2.1.149
   L-Carnitinyl-CoA <-> Crotonobetainyl-CoA + H2O  (cytosol)
   Genes: WP_070153772.1

23. Cytochrome oxidase bd (menaquinol-8: 2 protons) (periplasm) (CYTBD2pp)
   2 H+ [cytosol] + Menaquinol 8 [cytosol] + 0.5 O2 [cytosol] -> H2O [cytosol] + Menaquinone 8 [cytosol] + 2 H+ [periplasm]
   Genes: WP_021246240.1 and WP_070157483.1

24. L-Lactate dehydrogenase (menaquinone) (L_LACD3), EC 1.1.2.3
   L-Lactate + Menaquinone 8 -> Menaquinol 8 + Pyruvate  (cytosol)
   Genes: WP_070151994.1

25. NADH dehydrogenase (menaquinone-8 & 0 protons) (NADH10)
   H+ + Menaquinone 8 + NADH -> Menaquinol 8 + NAD+  (cytosol)
   Genes: WP_070155620.1

26. NADPH Quinone Reductase (Menaquinone-8) (NADPHQR3)
   H+ + Menaquinone 8 + NADPH -> Menaquinol 8 + NADP+  (cytosol)
   Genes: WP_070155620.1